Siroheme biosynthesis in Variovorax guangxiensis

Class: Porphyrin-containing compound metabolism. Proteins placed by automatic annotation (unreviewed entries).

Other members. Genes: cobA (EAH82_05625, A0A502E345), GGD71_001538 (A0A840FU43)
